MapMan bin: Cell division > meiotic recombination > meiotic crossover > class II interference-insensitive crossover pathway > MUS81-independent pathway > endonuclease (FAN1)
Species: Cucumis sativus
Database: MapMan bin assignment (MapMan store resource 536)
Identifier: 13.3.5.2.2.1
Parent bin: Cell division > meiotic recombination > meiotic crossover > class II interference-insensitive crossover pathway > MUS81-independent pathway

Genes assigned to this bin (1):
- csav3_5g040440
